Cell cycle organisation > mitosis and meiosis > meiotic recombination
Carica papaya, MapMan bin assignment (PLAZA 5.0)

Identifier: 13.3.5
Parent bin: Cell cycle organisation > mitosis and meiosis
Child terms with annotated genes: Cell cycle organisation > mitosis and meiosis > meiotic recombination > meiotic initiation (9); Cell cycle organisation > mitosis and meiosis > meiotic recombination > meiotic double strand break initiation (6); Cell cycle organisation > mitosis and meiosis > meiotic recombination > meiotic double strand break processing (5); Cell cycle organisation > mitosis and meiosis > meiotic recombination > DNA strand exchange (12); Cell cycle organisation > mitosis and meiosis > meiotic recombination > meiotic crossover (24); Cell cycle organisation > mitosis and meiosis > meiotic recombination > meiotic exit (2)

Cell cycle organisation > mitosis and meiosis > meiotic recombination > meiotic initiation (9):
Cpa.g.sc138.28, Cpa.g.sc2.163, Cpa.g.sc27.45, Cpa.g.sc39.10, Cpa.g.sc43.54, Cpa.g.sc57.27, Cpa.g.sc87.13, Cpa.g.sc87.35, Cpa.g.sc87.9

Cell cycle organisation > mitosis and meiosis > meiotic recombination > meiotic double strand break initiation (6):
Cpa.g.sc11.6, Cpa.g.sc157.13, Cpa.g.sc168.16, Cpa.g.sc2704.1, Cpa.g.sc3.186, Cpa.g.sc46.174

Cell cycle organisation > mitosis and meiosis > meiotic recombination > meiotic double strand break processing (5):
Cpa.g.sc108.22, Cpa.g.sc12.44, Cpa.g.sc157.48, Cpa.g.sc234.10, Cpa.g.sc33.3

Cell cycle organisation > mitosis and meiosis > meiotic recombination > DNA strand exchange (12):
- Cpa.g.sc1.190
- Cpa.g.sc1086.1
- Cpa.g.sc1312.2
- Cpa.g.sc137.10
- Cpa.g.sc137.11
- Cpa.g.sc18.103
- Cpa.g.sc229.2
- Cpa.g.sc28.78
- Cpa.g.sc44.128
- Cpa.g.sc5.230
- Cpa.g.sc5.8
- Cpa.g.sc95.51

Cell cycle organisation > mitosis and meiosis > meiotic recombination > meiotic crossover (24):
Cpa.g.sc107.52, Cpa.g.sc108.48, Cpa.g.sc6.367, Cpa.g.sc8.308, Cpa.g.sc197.13, Cpa.g.sc31.51, Cpa.g.sc171.22, Cpa.g.sc4.162, Cpa.g.sc59.86, Cpa.g.sc107.42, Cpa.g.sc12.283, Cpa.g.sc72.54, Cpa.g.sc8.299, Cpa.g.sc3.237, Cpa.g.sc36.129, Cpa.g.sc13.165, Cpa.g.sc8.38, Cpa.g.sc21.84, Cpa.g.sc77.62, Cpa.g.sc47.40, Cpa.g.sc66.25, Cpa.g.sc159.17, Cpa.g.sc52.28, Cpa.g.sc72.53

Cell cycle organisation > mitosis and meiosis > meiotic recombination > meiotic exit (2):
Cpa.g.sc166.39, Cpa.g.sc6.281
